Organism: Oryza brachyantha
Source: MapMan bin assignment (PLAZA 5.0)

FLS2-BAK1 flagellin receptor complex (8):
LOC102710592 LOC102718082 LOC102717614 LOC102711870 LOC102712064 OB06G17630 LOC102704669 LOC102710808

Protein kinase (2):
LOC102701527 OB10G24410

Protein kinase (2):
OB10G18840 LOC102722649

MapMan bin: External stimuli response > pathogen > pattern-triggered immunity (PTI) network > bacterial elicitor response
Identifier: 26.9.1.1
Parent bin: External stimuli response > pathogen > pattern-triggered immunity (PTI) network
Child terms with annotated genes: External stimuli response > pathogen > pattern-triggered immunity (PTI) network > bacterial elicitor response > FLS2-BAK1 flagellin receptor complex (8); External stimuli response > pathogen > pattern-triggered immunity (PTI) network > bacterial elicitor response > protein kinase (BSK1) (2); External stimuli response > pathogen > pattern-triggered immunity (PTI) network > bacterial elicitor response > protein kinase (PCRK) (2)
